Organism: Microbacterium mitrae. Proteins placed by automatic annotation (unreviewed entries).

Sub-pathway: menaquinol from 1,4-dihydroxy-2-naphthoate
Step 1 of 2: 1,4-dihydroxy-2-naphthoate polyprenyltransferase (EC 2.5.1.74). Genes: menA (FVP60_05245, A0A5C8HRE4)
  an all-trans-polyprenyl diphosphate + 1,4-dihydroxy-2-naphthoate + H(+) = a 2-demethylmenaquinol + CO2 + diphosphate [RHEA:26478]
Step 2 of 2: demethylmenaquinone methyltransferase (EC 2.1.1.163). Genes: menG (FVP60_05185, A0A5C8HTE6)
  a 2-demethylmenaquinol + S-adenosyl-L-methionine = a menaquinol + S-adenosyl-L-homocysteine + H(+) [RHEA:42640]

Not placed at a step:
Member: o-succinylbenzoate synthase (EC 4.2.1.113). Genes: menC (FVP60_05275, A0A5C8HTA9)
  (1R,6R)-6-hydroxy-2-succinyl-cyclohexa-2,4-diene-1-carboxylate = 2-succinylbenzoate + H2O [RHEA:10196]
Member: 2-succinyl-5-enolpyruvyl-6-hydroxy-3-cyclohexene-1-carboxylic-acid synthase (EC 2.2.1.9). Genes: menD (FVP60_05230, A0A5C8HQE9)
  isochorismate + 2-oxoglutarate + H(+) = 5-enolpyruvoyl-6-hydroxy-2-succinyl-cyclohex-3-ene-1-carboxylate + CO2 [RHEA:25593]
Member: 1,4-dihydroxy-2-naphthoyl-CoA synthase (EC 4.1.3.36). Genes: menB (FVP60_05270, A0A5C8HS97)
  2-succinylbenzoyl-CoA + H(+) = 1,4-dihydroxy-2-naphthoyl-CoA + H2O [RHEA:26562]
Other members. Genes: menC (FVP60_03495, A0A5C8HPL5)

Pathway: menaquinone biosynthesis (quinol/quinone metabolism) in Microbacterium mitrae.
